Pathway: Pinene, camphor and geraniol degradation - Lysobacter antibioticus ATCC 29479
KEGG pathway laq00907
Organism: Lysobacter antibioticus ATCC 29479 (Prokaryotes > Bacteria > other Gammaproteobacteria > Lysobacter)
The steps and any description are KEGG's general ones. This genome's genes are matched to them by orthology.
Class: Metabolism > Metabolism of terpenoids and polyketides

Reactions:
* 3-Hydroxy-3-(4-methylpent-3-en-1-yl)glutaryl-CoA => 7-Methyl-3-oxo-6-octenoyl-CoA. 3-Hydroxy-3-(4-methylpent-3-en-1-yl)glutaryl-CoA <=> 7-Methyl-3-oxo-6-octenoyl-CoA + Acetate (R08090, EC 4.1.3.4). Catalysed by hydroxymethylglutaryl-CoA lyase: GLA29479_3675.
* 7-Methyl-3-oxo-6-octenoyl-CoA => 5-Methylhex-4-enoyl-CoA. 7-Methyl-3-oxo-6-octenoyl-CoA + CoA <=> 5-Methylhex-4-enoyl-CoA + Acetyl-CoA (R08091, EC 2.3.1.16). Catalysed by acetyl-CoA acyltransferase: GLA29479_2805.
* (2E)-5-Methylhexa-2,4-dienoyl-CoA => 3-Hydroxy-5-methylhex-4-enoyl-CoA. (2E)-5-Methylhexa-2,4-dienoyl-CoA + H2O <=> 3-Hydroxy-5-methylhex-4-enoyl-CoA (R08093, EC 4.2.1.17). Catalysed by 3-hydroxyacyl-CoA dehydrogenase / enoyl-CoA hydratase / 3-hydroxybutyryl-CoA epimerase: GLA29479_4890.
* 3-Hydroxy-5-methylhex-4-enoyl-CoA => 5-Methyl-3-oxo-4-hexenoyl-CoA. 3-Hydroxy-5-methylhex-4-enoyl-CoA + NAD+ <=> 5-Methyl-3-oxo-4-hexenoyl-CoA + NADH + H+ (R08094, EC 1.1.1.35). Catalysed by 3-hydroxyacyl-CoA dehydrogenase / enoyl-CoA hydratase / 3-hydroxybutyryl-CoA epimerase: GLA29479_4890.
* 5-Methyl-3-oxo-4-hexenoyl-CoA => 3-Methylcrotonyl-CoA. 5-Methyl-3-oxo-4-hexenoyl-CoA + CoA <=> 3-Methylcrotonyl-CoA + Acetyl-CoA (R08095, EC 2.3.1.16). Catalysed by acetyl-CoA acyltransferase: GLA29479_2805.
* cis-2-Methyl-5-isopropylhexa-2,5-dienoyl-CoA => 3-Hydroxy-2,6-dimethyl-5-methylene-heptanoyl-CoA. cis-2-Methyl-5-isopropylhexa-2,5-dienoyl-CoA + H2O <=> 3-Hydroxy-2,6-dimethyl-5-methylene-heptanoyl-CoA (R06411, EC 4.2.1.17). Catalysed by 3-hydroxyacyl-CoA dehydrogenase / enoyl-CoA hydratase / 3-hydroxybutyryl-CoA epimerase: GLA29479_4890.
* trans-2-Methyl-5-isopropylhexa-2,5-dienoyl-CoA => 3-Hydroxy-2,6-dimethyl-5-methylene-heptanoyl-CoA. trans-2-Methyl-5-isopropylhexa-2,5-dienoyl-CoA + H2O <=> 3-Hydroxy-2,6-dimethyl-5-methylene-heptanoyl-CoA (R06412, EC 4.2.1.17). Catalysed by 3-hydroxyacyl-CoA dehydrogenase / enoyl-CoA hydratase / 3-hydroxybutyryl-CoA epimerase: GLA29479_4890.
* Links (R)-(+)-Citronellal and Citronellate. (R)-(+)-Citronellal + NAD+ + H2O <=> Citronellate + NADH + H+ (R08087, EC 1.2.1.-). Catalysed by citronellol/citronellal dehydrogenase: GLA29479_3430.
* Links (S)-(-)-Citronellal and Citronellate. (S)-(-)-Citronellal + NAD+ + H2O <=> Citronellate + NADH + H+ (R08096, EC 1.2.1.-). Catalysed by citronellol/citronellal dehydrogenase: GLA29479_3430.
* Links beta-Citronellol and (R)-(+)-Citronellal. beta-Citronellol + NAD+ <=> (R)-(+)-Citronellal + NADH + H+ (R10125, EC 1.1.1.-). Catalysed by citronellol/citronellal dehydrogenase: GLA29479_3430.
* Links (-)-Citronellol and (S)-(-)-Citronellal. (-)-Citronellol + NAD+ <=> (S)-(-)-Citronellal + NADH + H+ (R10126, EC 1.1.1.-). Catalysed by citronellol/citronellal dehydrogenase: GLA29479_3430.
